Biosynthesis of various plant secondary metabolites - Malus domestica (apple)
KEGG pathway mdm00999
Organism: Malus domestica (apple) (Eukaryotes > Plants > Eudicots > Rose family)
Projected from a reference pathway through KEGG orthologs, so not all of it need apply to this organism.
Class: Metabolism > Biosynthesis of other secondary metabolites

[Reactions]
  (+)-Pinoresinol => Lariciresinol. Lariciresinol + NADP+ <=> (+)-Pinoresinol + NADPH + H+ (R10225, EC 1.23.1.1). Catalysed by pinoresinol/lariciresinol reductase: 103453142.
  Lariciresinol => Secoisolariciresinol. Secoisolariciresinol + NADP+ <=> Lariciresinol + NADPH + H+ (R10226, EC 1.23.1.2). Catalysed by pinoresinol/lariciresinol reductase: 103453142.
  L-Methionine => S-Adenosyl-L-methionine. Orthophosphate + Diphosphate + S-Adenosyl-L-methionine <=> ATP + L-Methionine + H2O (R00177, EC 2.5.1.6). Catalysed by S-adenosylmethionine synthetase: 103426242, 103433106, 103433836, 103436288, 103450000, 103450820, 103452632, 103452744, 114827086.
  S-Adenosyl-L-methionine => Nicotianamine. 3 S-Adenosyl-L-methionine <=> 3 5'-Methylthioadenosine + Nicotianamine (R00075, EC 2.5.1.43). Catalysed by nicotianamine synthase: 103433868, 103450853.
  (-)-Pinoresinol => (-)-Lariciresinol. (-)-Lariciresinol + NADP+ <=> (-)-Pinoresinol + NADPH + H+ (R10227, EC 1.23.1.3). Catalysed by pinoresinol/lariciresinol reductase: 103453142.
  (-)-Lariciresinol => (+)-Secoisolariciresinol. (+)-Secoisolariciresinol + NADP+ <=> (-)-Lariciresinol + NADPH + H+ (R10228, EC 1.23.1.4). Catalysed by pinoresinol/lariciresinol reductase: 103453142.
  cis-beta-D-Glucosyl-2-hydroxycinnamate => cis-2-Hydroxycinnamate. cis-beta-D-Glucosyl-2-hydroxycinnamate + H2O <=> cis-2-Hydroxycinnamate + D-Glucose (R04998, EC 3.2.1.21). Catalysed by beta-glucosidase: 103402833, 103410606, 103413097, 103419586, 103420078, 103427111, 103429506, 103433555, 103437597, 103444435, 103447062, 103447299, 103448033, 103451774, 103452317, 103455133, 139189684, 139194036, 139194037, 139194038, 139194039, 139194041, 139194042, 139194043; beta-glucosidase: 103408273, 103418926, 103426916, 103426942, 103429892, 103438774, 103448135, 103448147, 103453963, 139190012; beta-glucosidase: 103438060, 103446690, 103446691, 103448646.
  Feruloyl-CoA => 6-Hydroxyferuloyl-CoA. Feruloyl-CoA + 2-Oxoglutarate + Oxygen <=> 6-Hydroxyferuloyl-CoA + Succinate + CO2 (R11549, EC 1.14.11.61). Catalysed by feruloyl-CoA 6-hydroxylase: 103423180.
  Scopoletin => Scopolin. UDP-glucose + Scopoletin <=> UDP + Scopolin (R03594, EC 2.4.1.128). Catalysed by scopoletin glucosyltransferase: 103418352, 103422342, 103438383, 103438385.
  Scopoletin => Fraxetin. Scopoletin + 2-Oxoglutarate + Oxygen <=> Fraxetin + Succinate + CO2 (R12222, EC 1.14.11.60). Catalysed by scopoletin 8-hydroxylase: 103435419.
  Fraxetin => Sideretin. Fraxetin + [Reduced NADPH---hemoprotein reductase] + Oxygen <=> Sideretin + [Oxidized NADPH---hemoprotein reductase] + H2O (R12223, EC 1.14.14.164). Catalysed by fraxetin 5-hydroxylase: 103441505.
  Gallate => 1-O-Galloyl-beta-D-glucose. UDP-glucose + Gallate <=> UDP + 1-O-Galloyl-beta-D-glucose (R03297, EC 2.4.1.136). Catalysed by gallate 1-beta-glucosyltransferase: 114827585.
